Organism: Clostridium collagenovorans DSM 3089. Proteins placed by automatic annotation (unreviewed entries).

Member: tRNA-guanosine(34) preQ1 transglycosylase (EC 2.4.2.29). Genes: tgt (SAMN02745196_02841, A0A1M5YD15)
  7-aminomethyl-7-carbaguanine + guanosine(34) in tRNA = 7-aminomethyl-7-carbaguanosine(34) in tRNA + guanine [RHEA:24104]
Member: S-adenosylmethionine:tRNA ribosyltransferase-isomerase (EC 2.4.99.17). Genes: queA (SAMN02745196_02842, A0A1M5YD23)
  7-aminomethyl-7-carbaguanosine(34) in tRNA + S-adenosyl-L-methionine = epoxyqueuosine(34) in tRNA + adenine + L-methionine + 2 H(+) [RHEA:32155]

Pathway: tRNA-queuosine biosynthesis (trna modification) in Clostridium collagenovorans DSM 3089.
